# Biosynthesis of unsaturated fatty acids - Nisaea acidiphila
KEGG pathway naci01040
Organism: Nisaea acidiphila (Prokaryotes > Bacteria > Alphaproteobacteria > Nisaea)
Derived from the reference map by orthology, which does not show that the pathway is active here.
Class: Metabolism > Lipid metabolism

[Reactions]
Palmitoyl-CoA => Hexadecanoic acid. Palmitoyl-CoA + H2O <=> CoA + Hexadecanoic acid (R01274, EC 3.1.2.2, 3.1.2.-). Catalysed by acyl-CoA thioesterase I: NUH88_14935; acyl-CoA thioesterase: NUH88_00965.
